Naphthalene degradation - Ruminococcus torques
KEGG pathway rto00626
Organism: Ruminococcus torques (Prokaryotes > Bacteria > Clostridia > Mediterraneibacter)
Genes are placed on KEGG's reference pathway by orthology. The organism may not use every step.
Class: Metabolism > Xenobiotics biodegradation and metabolism

[Reactions]
  1-Hydroxymethylnaphthalene => 1-Naphthaldehyde. 1-Hydroxymethylnaphthalene + NAD+ <=> 1-Naphthaldehyde + NADH + H+ (R06917, EC 1.1.1.1). Catalysed by acetaldehyde dehydrogenase / alcohol dehydrogenase: RTO_09610.
  (2-Naphthyl)methanol => 2-Naphthaldehyde. (2-Naphthyl)methanol + NAD+ <=> 2-Naphthaldehyde + NADH + H+ (R06927, EC 1.1.1.1). Catalysed by acetaldehyde dehydrogenase / alcohol dehydrogenase: RTO_09610.
